FAD biosynthesis in Hyphomonas johnsonii MHS-2

Class: Cofactor biosynthesis. Proteins placed by automatic annotation (unreviewed entries).

Sub-pathway: FAD from FMN
Step 1 of 1: FAD synthase (EC 2.7.7.2); riboflavin kinase (EC 2.7.1.26). Genes: HJO_14367 (A0A059FFK0)
  FMN + ATP + H(+) = FAD + diphosphate [RHEA:17237]
  riboflavin + ATP = FMN + ADP + H(+) [RHEA:14357]
